CMP-3-deoxy-D-manno-octulosonate biosynthesis in Methylobacterium oryzihabitans

Class: Nucleotide-sugar biosynthesis. Proteins placed by automatic annotation (unreviewed entries).

Sub-pathway: CMP-3-deoxy-D-manno-octulosonate from 3-deoxy-D-manno-octulosonate and CTP
Step 1 of 1: 3-deoxy-manno-octulosonate cytidylyltransferase (EC 2.7.7.38). Genes: kdsB (EOE48_09875, A0A437P8R1)
  3-deoxy-alpha-D-manno-oct-2-ulosonate + CTP = CMP-3-deoxy-beta-D-manno-octulosonate + diphosphate [RHEA:23448]
